Organism: Solanum lycopersicum
Source: MapMan bin assignment (MapMan store resource 539)

Genes assigned to this bin (1):
- LOC101244972 (polynucleotide 3'-phosphatase ZDP)

MapMan bin: DNA damage response > base excision repair (BER) > DNA phosphatase (ZDP)
Identifier: 14.5.6
Parent bin: DNA damage response > base excision repair (BER)
